# Nucleotide excision repair - Bacillus cereus biovar anthracis CI
KEGG pathway bal03420
Organism: Bacillus cereus biovar anthracis CI (Prokaryotes > Bacteria > Bacilli > Bacillus)
Projected from a reference pathway through KEGG orthologs, so not all of it need apply to this organism.
Class: Genetic Information Processing > Replication and repair

Nucleotide excision repair (NER) is a mechanism to recognize and repair bulky DNA damage caused by compounds, environmental carcinogens, and exposure to UV-light. In humans hereditary defects in the NER pathway are linked to at least three diseases: xeroderma pigmentosum (XP), Cockayne syndrome (CS), and trichothiodystrophy (TTD). The repair of damaged DNA involves at least 30 polypeptides within two different sub-pathways of NER known as transcription-coupled repair (TCR-NER) and global genome repair (GGR-NER). TCR refers to the expedited repair of lesions located in the actively transcribed strand of genes by RNA polymerase II (RNAP II). In GGR-NER the first step of damage recognition involves XPC-hHR23B complex together with XPE complex (in prokaryotes, uvrAB complex). The following steps of GGR-NER and TCR-NER are similar.

Genes:
* mfd (BACI_c00600): transcription-repair coupling factor [K03723; EC 5.6.2.4]
* uvrA (BACI_c51490): excinuclease ABC subunit A [K03701]
* uvrB (BACI_c51500): excinuclease ABC subunit B [K03702]
* uvrC3 (BACI_c45120): excinuclease ABC subunit C [K03703]
* pcrA1 (BACI_c03490): ATP-dependent DNA helicase [K03657; EC 5.6.2.4]
* uvrD1 (BACI_c10780): ATP-dependent DNA helicase replicase [K03657; EC 5.6.2.4]
* pcrA2 (BACI_c12640): ATP-dependent DNA helicase [K03657; EC 5.6.2.4]
* uvrD2 (BACI_c27770): UvrD/Rep helicase family protein [K03657; EC 5.6.2.4]
* polA (BACI_c45800): DNA polymerase I [K02335; EC 2.7.7.7]
* ligA (BACI_c03500): DNA ligase [K01972; EC 6.5.1.2]

Related pathways:
* RNA polymerase
